Organism: Triticum aestivum
Source: MapMan bin assignment (PLAZA 5.0)

Genes assigned to this bin (5):
LOC123128229 LOC123187908 LOC123044160 LOC123052040 LOC123181653

MapMan bin: Amino acid metabolism > biosynthesis > shikimate family > shikimate pathway > 3-deoxy-D-arabino-heptulosonate 7-phosphate (DAHP) synthase
Identifier: 4.1.5.1.1
Parent bin: Amino acid metabolism > biosynthesis > shikimate family > shikimate pathway
